Pathway: Glycosphingolipid biosynthesis - globo and isoglobo series - Chelonia mydas (green sea turtle)
KEGG pathway cmy00603
Organism: Chelonia mydas (green sea turtle) (Eukaryotes > Animals > Reptiles > Testudines)
Derived from the reference map by orthology, which does not show that the pathway is active here.
Class: Metabolism > Glycan biosynthesis and metabolism

## Glycosphingolipid biosynthesis, globo-series, LacCer => Gb4Cer (module M00068, complete in this genome)
1) Lactosylceramide => Globotriaosylceramide. UDP-D-galactose + Lactosylceramide <=> UDP + Globotriaosylceramide (R05960, EC 2.4.1.228). Catalysed by lactosylceramide 4-alpha-galactosyltransferase: A4GALT (102947245).
2) Globotriaosylceramide => Globoside. UDP-N-acetyl-D-galactosamine + Globotriaosylceramide <=> UDP + Globoside (R05962, EC 2.4.1.79). Catalysed by galactosylgalactosylglucosylceramide beta-D-acetylgalactosaminyltransferase: B3GALNT1 (102942089).

## Further reactions
  Lactosylceramide => iGb3-Cer. UDP-D-galactose + Lactosylceramide <=> UDP + iGb3-Cer (R11320, EC 2.4.1.87). Catalysed by alpha-1,3-galactosyltransferase 2: 102941601.
  iGb3-Cer => iGb4-Cer. UDP-N-acetyl-D-galactosamine + iGb3-Cer <=> UDP + iGb4-Cer (R11321, EC 2.4.1.79). Catalysed by galactosylgalactosylglucosylceramide beta-D-acetylgalactosaminyltransferase: B3GALNT1.
  iGb4-Cer => (Gal)2 (GalNAc)2 (Glc)1 (Cer)1. UDP-N-acetyl-D-galactosamine + iGb4-Cer <=> UDP + G02977 (R11322, EC 2.4.1.88). Catalysed by globoside alpha-N-acetylgalactosaminyltransferase: 102938627.
  Globotriaosylceramide => Lactosylceramide. H2O + Globotriaosylceramide <=> D-Galactose + Lactosylceramide (R05961, EC 3.2.1.22). Catalysed by alpha-galactosidase: GLA (102945652).
  Globoside => Globotriaosylceramide. H2O + Globoside <=> N-Acetyl-D-galactosamine + Globotriaosylceramide (R05963, EC 3.2.1.52). Catalysed by hexosaminidase: HEXB (102931544), HEXA (102945481).
  Globoside => Galactosylgloboside. UDP-D-galactose + Globoside <=> UDP + Galactosylgloboside (R05964, EC 2.4.1.-). Catalysed by beta-1,3-galactosyltransferase 5: 102940460.
  (Gal)4 (GalNAc)1 (Glc)1 (GlcNAc)1 (Cer)1 => (Gal)4 (GalNAc)1 (Glc)1 (GlcNAc)1 (LFuc)1 (Cer)1. GDP-L-fucose + G00103 <=> GDP + G00104 (R05904, EC 2.4.1.152). Catalysed by 4-galactosyl-N-acetylglucosaminide 3-alpha-L-fucosyltransferase: FUT9 (114022634).
  Galactosylgloboside => Monosialylgalactosylgloboside. CMP-N-acetylneuraminate + Galactosylgloboside <=> CMP + Monosialylgalactosylgloboside (R05967, EC 2.4.3.2). Catalysed by beta-galactoside alpha-2,3-sialyltransferase (sialyltransferase 4A): ST3GAL1 (102942769); beta-galactoside alpha-2,3-sialyltransferase (sialyltransferase 4B): ST3GAL2 (102941283).
  Monosialylgalactosylgloboside => V3(NeuAc)2-Gb5Cer. Monosialylgalactosylgloboside + CMP-N-acetylneuraminate <=> V3(NeuAc)2-Gb5Cer + CMP (R13175, EC 2.4.3.8). Catalysed by alpha-N-acetylneuraminate alpha-2,8-sialyltransferase (sialyltransferase 8A): ST8SIA1 (102943965).
  Galactosylgloboside => Globo-H. GDP-L-fucose + Galactosylgloboside <=> GDP + Globo-H (R05968, EC 2.4.1.69). Catalysed by galactoside 2-L-fucosyltransferase 1/2: 102930615, 102930836, 102941010.
  Globoside => Forssman antigen. UDP-N-acetyl-D-galactosamine + Globoside <=> UDP + Forssman antigen (R05965, EC 2.4.1.88). Catalysed by globoside alpha-N-acetylgalactosaminyltransferase: 102938627.
  Forssman antigen => Globoside. H2O + Forssman antigen <=> N-Acetyl-D-galactosamine + Globoside (R05966, EC 3.2.1.49). Catalysed by alpha-N-acetylgalactosaminidase: 102938681, NAGA (102948025).
  Globoside => IV4-alpha-Gal-Gb4Cer. UDP-D-galactose + Globoside <=> UDP + IV4-alpha-Gal-Gb4Cer (R11376, EC 2.4.1.228). Catalysed by lactosylceramide 4-alpha-galactosyltransferase: A4GALT.
  IV4-alpha-Gal-Gb4Cer => NORint. UDP-N-acetyl-D-galactosamine + IV4-alpha-Gal-Gb4Cer <=> UDP + NORint (R11379, EC 2.4.1.79). Catalysed by galactosylgalactosylglucosylceramide beta-D-acetylgalactosaminyltransferase: B3GALNT1.
  NORint => NOR2 antigen. UDP-D-galactose + NORint <=> UDP + NOR2 antigen (R11377, EC 2.4.1.228). Catalysed by lactosylceramide 4-alpha-galactosyltransferase: A4GALT.

## Modules complete in this genome
  Glycosphingolipid biosynthesis, globo-series, LacCer => Gb4Cer (M00068)
